Clusters of the STRING functional association network
Organism: Arachis hypogaea

Mixed, incl. E3 ubiquitin-protein ligase BOI-like, and Malonyltransferase activity: A0A444WV71, Ahy_B10g102571, Ahy_B10g104706, Ahy_B10g105705, Ahy_B10g105706, Ahy_B10g105702, Ahy_B10g105704, Ahy_B09g099863, Ahy_B09g100263, Ahy_B08g090592, Ahy_B08g091372, Ahy_B08g093606, Ahy_B07g088523, Ahy_B05g073889, Ahy_B03g062949, Ahy_B03g064279, Ahy_B03g065434, Ahy_B02g059897, Ahy_A09g042518, Ahy_A08g039738, Ahy_A08g039716, Ahy_A08g040218, Ahy_A07g031425, Ahy_A07g035806, Ahy_A07g036816, Ahy_A06g030935, Ahy_A05g022573, Ahy_A05g025155, Ahy_A04g017477, Ahy_A04g020928, Ahy_A02g006749
Mixed, incl. E3 ubiquitin-protein ligase BOI-like, and Protein of unknown function DUF677: Ahy_B10g102571, Ahy_B10g104706, Ahy_B10g105705, Ahy_B10g105704, Ahy_B09g099863, Ahy_B09g100263, Ahy_B08g090592, Ahy_B08g091372, Ahy_B03g064279, Ahy_B02g059897, Ahy_A09g042518, Ahy_A08g039716, Ahy_A07g035806, Ahy_A07g036816, Ahy_A06g030935, Ahy_A05g025155, Ahy_A04g017477, Ahy_A04g020928
Mixed, incl. Zinc finger, C3HC4 type (RING finger), and Protein of unknown function DUF677: Ahy_B10g105705, Ahy_B09g099863, Ahy_B09g100263, Ahy_B08g090592, Ahy_B08g091372, Ahy_B03g064279, Ahy_B02g059897, Ahy_A09g042518, Ahy_A08g039716, Ahy_A07g035806, Ahy_A06g030935, Ahy_A05g025155
Mixed, incl. Zinc finger, C3HC4 type (RING finger), and Protein of unknown function DUF677: Ahy_B08g090592, Ahy_B08g091372, Ahy_B03g064279, Ahy_B02g059897, Ahy_A09g042518, Ahy_A08g039716
Mixed, incl. TIR domain, and QWRF family: A0A444WV71, Ahy_B10g105706, Ahy_B10g105702, Ahy_B07g088523, Ahy_B05g073889, Ahy_B03g062949, Ahy_B03g065434, Ahy_A08g039738, Ahy_A08g040218, Ahy_A07g031425
Mixed, incl. TIR domain, and QWRF family: A0A444WV71, Ahy_B05g073889, Ahy_B03g062949, Ahy_A08g039738, Ahy_A08g040218
Protein of unknown function (DUF295), and Kelch-type beta propeller: Ahy_B09g094712, Ahy_B06g085945, Ahy_B04g070059, Ahy_A08g037714, Ahy_A06g030867, Ahy_A04g019877
Mostly uncharacterized, incl. C5-Branched dibasic acid metabolism, and Response to L-ascorbic acid: A0A444WQJ5, A0A444WVW7, Ahy_B10g106558, Ahy_B09g094518, Ahy_B09g094628, Ahy_B08g089040, Ahy_B08g094261, Ahy_B07g087531, Ahy_B07g088030, Ahy_B06g080621, Ahy_B05g078412, Ahy_B04g070254, Ahy_B04g072470, Ahy_B03g062863, Ahy_B03g062968, Ahy_B02g060635, Ahy_B01g052131, Ahy_B01g052323, Ahy_B01g055020, Ahy_B01g055948, Ahy_B01g057081, Ahy_A10g048318, Ahy_A09g041661, Ahy_A09g046702, Ahy_A08g039380, Ahy_A07g031833, Ahy_A06g027083, Ahy_A06g027580, Ahy_A06g030627, Ahy_A05g021719, Ahy_A03g011297, Ahy_A03g015531, Ahy_A02g007403, Ahy_A02g008000, Ahy_A01g001436, Ahy_A01g002077, Ahy_A01g004612, Ahy_A01g004725
Mixed, incl. Response to L-ascorbic acid, and SWI/SNF complex: A0A444WQJ5, A0A444WVW7, Ahy_B10g106558, Ahy_B09g094518, Ahy_B08g089040, Ahy_B08g094261, Ahy_B07g087531, Ahy_B06g080621, Ahy_B05g078412, Ahy_B04g070254, Ahy_B03g062968, Ahy_B01g052131, Ahy_B01g052323, Ahy_B01g055020, Ahy_B01g055948, Ahy_B01g057081, Ahy_A10g048318, Ahy_A09g041661, Ahy_A08g039380, Ahy_A06g027083, Ahy_A06g027580, Ahy_A03g011297, Ahy_A02g008000, Ahy_A01g001436, Ahy_A01g002077, Ahy_A01g004612, Ahy_A01g004725
Mixed, incl. SWI/SNF complex, and Hemerythrin-like: A0A444WQJ5, Ahy_B10g106558, Ahy_B09g094518, Ahy_B08g089040, Ahy_B04g070254, Ahy_B01g052131, Ahy_B01g052323, Ahy_B01g055020, Ahy_B01g055948, Ahy_B01g057081, Ahy_A09g041661, Ahy_A02g008000, Ahy_A01g001436, Ahy_A01g004612
Mixed, incl. Bromodomain, conserved site, and Phloem transport: Ahy_B09g094518, Ahy_B04g070254, Ahy_B01g052131, Ahy_B01g055020, Ahy_A09g041661, Ahy_A01g001436
Mixed, incl. Hemerythrin-like, and Myosin-binding protein: A0A444WQJ5, Ahy_B10g106558, Ahy_B08g089040, Ahy_B01g057081, Ahy_A02g008000, Ahy_A01g004612
Mixed, incl. Response to L-ascorbic acid, and Myosin-binding protein: A0A444WVW7, Ahy_B08g094261, Ahy_B07g087531, Ahy_B06g080621, Ahy_B05g078412, Ahy_B03g062968, Ahy_A10g048318, Ahy_A08g039380, Ahy_A06g027083, Ahy_A06g027580, Ahy_A03g011297, Ahy_A01g002077, Ahy_A01g004725
Mixed, incl. Response to L-ascorbic acid, and Myosin-binding protein: Ahy_B07g087531, Ahy_A10g048318, Ahy_A08g039380, Ahy_A06g027580, Ahy_A01g002077, Ahy_A01g004725
Mixed, incl. C5-Branched dibasic acid metabolism, and Negative regulation of abscisic acid-activated signaling pathway: Ahy_B07g088030, Ahy_B04g072470, Ahy_B02g060635, Ahy_A09g046702, Ahy_A07g031833, Ahy_A06g030627, Ahy_A02g007403
Mostly uncharacterized, incl. Seed morphogenesis, and Glycosyltransferase 61: Ahy_B10g103201, Ahy_B10g105809, Ahy_B10g105981, Ahy_B10g106385, Ahy_B09g097120, Ahy_B09g099564, Ahy_B08g089023, Ahy_B08g093685, Ahy_B07g087718, Ahy_B05g075708, Ahy_B04g069977, Ahy_B04g070110, Ahy_B03g063360, Ahy_B03g063909, Ahy_B03g065255, Ahy_B03g067848, Ahy_B02g057296, Ahy_B02g057683, Ahy_B02g058099, Ahy_B01g051991, Ahy_B01g055804, Ahy_B01g056068, Ahy_A10g046891, Ahy_A10g049161, Ahy_A10g050878, Ahy_A08g041090, Ahy_A08g041198, Ahy_A06g029931, Ahy_A04g018917, Ahy_A03g011850, Ahy_A03g012401, Ahy_A02g005606, Ahy_A02g006146, Ahy_A02g006323, Ahy_A02g010040, Ahy_A01g004810
Mostly uncharacterized, incl. Seed morphogenesis, and Glycosyltransferase 61: Ahy_B10g103201, Ahy_B10g105981, Ahy_B09g097120, Ahy_B09g099564, Ahy_B08g089023, Ahy_B08g093685, Ahy_B05g075708, Ahy_B04g069977, Ahy_B04g070110, Ahy_B03g063360, Ahy_B03g063909, Ahy_B03g067848, Ahy_B02g057683, Ahy_B01g051991, Ahy_B01g056068, Ahy_A10g046891, Ahy_A10g049161, Ahy_A10g050878, Ahy_A08g041198, Ahy_A06g029931, Ahy_A04g018917, Ahy_A03g011850, Ahy_A03g012401, Ahy_A02g005606, Ahy_A02g006323, Ahy_A02g010040, Ahy_A01g004810
Mostly uncharacterized, incl. Epidermal cell fate specification, and Cell fate determination: Ahy_B10g105981, Ahy_B09g097120, Ahy_B09g099564, Ahy_B08g089023, Ahy_B08g093685, Ahy_B05g075708, Ahy_B04g069977, Ahy_B04g070110, Ahy_B03g063909, Ahy_B03g067848, Ahy_B02g057683, Ahy_B01g051991, Ahy_A10g046891, Ahy_A10g050878, Ahy_A08g041198, Ahy_A06g029931, Ahy_A04g018917, Ahy_A03g012401, Ahy_A02g005606, Ahy_A02g006323, Ahy_A02g010040, Ahy_A01g004810
Mixed, incl. Cell fate determination, and Transcription factor, TCP: Ahy_B10g105981, Ahy_B08g089023, Ahy_B05g075708, Ahy_B04g069977, Ahy_B04g070110, Ahy_B03g063909, Ahy_B03g067848, Ahy_B01g051991, Ahy_A10g046891, Ahy_A08g041198, Ahy_A04g018917, Ahy_A03g012401, Ahy_A02g005606, Ahy_A02g010040, Ahy_A01g004810
Mixed, incl. Cell fate determination, and Epidermal cell fate specification: Ahy_B10g105981, Ahy_B08g089023, Ahy_B04g070110, Ahy_B01g051991, Ahy_A10g046891, Ahy_A08g041198, Ahy_A02g010040
Mixed, incl. Transcription factor, TCP, and BTB/POZ domain-containing protein: Ahy_B05g075708, Ahy_B04g069977, Ahy_B03g063909, Ahy_B03g067848, Ahy_A03g012401, Ahy_A01g004810
Mixed, incl. Epidermal cell fate specification, and K-box region: Ahy_B09g097120, Ahy_B09g099564, Ahy_B08g093685, Ahy_B02g057683, Ahy_A10g050878, Ahy_A06g029931, Ahy_A02g006323
Seed morphogenesis, and Glycosyltransferase 61: Ahy_B10g103201, Ahy_B03g063360, Ahy_B01g056068, Ahy_A10g049161, Ahy_A03g011850
Mixed, incl. C-type lectin fold, and Leucine-rich repeat - CC (cysteine-containing) subfamily: Ahy_B10g106385, Ahy_B07g087718, Ahy_B03g065255, Ahy_B02g058099, Ahy_B01g055804, Ahy_A08g041090, Ahy_A02g006146
Mixed, incl. Transcription factor, TCP, and Auxin response factor domain: Ahy_B04g071852, Ahy_B03g067614, Ahy_A08g041175, Ahy_A07g031113, Ahy_A02g008980, Ahy_A01g004555
Mostly uncharacterized, incl. Plasma-membrane choline transporter, and Leucine-rich repeat - CC (cysteine-containing) subfamily: Ahy_B10g100405, Ahy_B10g100523, Ahy_B09g098411, Ahy_B09g099814, Ahy_B08g091660, Ahy_B07g086943, Ahy_B07g088931, Ahy_B05g076447, Ahy_B04g073185, Ahy_B03g062329, Ahy_B03g065075, Ahy_B02g057409, Ahy_A10g049711, Ahy_A09g041952, Ahy_A09g042000, Ahy_A09g046461, Ahy_A08g037535, Ahy_A08g038635, Ahy_A07g032413, Ahy_A07g033324, MLO-13, Ahy_A07g034498, Ahy_A06g028998, Ahy_A06g030376, Ahy_A06g030380, Ahy_A05g022228, Ahy_A05g023315, MLO-17, Ahy_A04g021330, Ahy_A03g015720, Ahy_A02g006578, Ahy_A02g009845, Ahy_A01g000885
Mixed, incl. Plasma-membrane choline transporter, and Calmodulin-binding: Ahy_B10g100405, Ahy_B10g100523, Ahy_B09g098411, Ahy_B09g099814, Ahy_B08g091660, Ahy_B07g088931, Ahy_B05g076447, Ahy_B02g057409, Ahy_A10g049711, Ahy_A09g041952, Ahy_A09g042000, Ahy_A09g046461, Ahy_A08g037535, MLO-13, Ahy_A07g034498, Ahy_A06g030376, Ahy_A06g030380, Ahy_A05g022228, Ahy_A05g023315, MLO-17, Ahy_A02g009845, Ahy_A01g000885
Mixed, incl. Plasma-membrane choline transporter, and Transcription factor bHLH95-like, basic helix-loop-helix domain: Ahy_B09g099814, Ahy_B08g091660, Ahy_B07g088931, Ahy_B05g076447, Ahy_B02g057409, Ahy_A09g041952, Ahy_A08g037535, Ahy_A07g034498, Ahy_A06g030380, Ahy_A05g022228, Ahy_A05g023315, MLO-17, Ahy_A02g009845, Ahy_A01g000885
Mixed, incl. Plasma-membrane choline transporter, and Calmodulin-binding: Ahy_B09g099814, Ahy_B07g088931, Ahy_A09g041952, Ahy_A06g030380, MLO-17, Ahy_A02g009845
Mixed, incl. Protein WUSCHEL-like, and Senescence regulator: Ahy_B10g100405, Ahy_B10g100523, Ahy_B09g098411, Ahy_A10g049711, Ahy_A09g046461, MLO-13
Mixed, incl. Glycosyltransferase family 43, and NPH3 family: Ahy_B07g086943, Ahy_B03g062329, Ahy_B03g065075, Ahy_A08g038635, Ahy_A07g033324, Ahy_A02g006578
Mostly uncharacterized, incl. Protein XRI1, and Acid phosphatase, class B-like: Ahy_B10g101104, Ahy_B10g102798, Ahy_B10g103801, Ahy_B10g104627, Ahy_B09g094989, Ahy_B07g087855, Ahy_B05g075955, Ahy_B05g075954, Ahy_B05g079684, Ahy_B04g070323, Ahy_B04g070326, Ahy_B04g070325, Ahy_B03g061975, Ahy_B03g062937, Ahy_B03g063561, Ahy_B03g064335, Ahy_B03g066175, Ahy_B03g066665, Ahy_B03g067086, Ahy_B02g057278, Ahy_B02g057803, Ahy_B01g051576, Ahy_B01g051639, Ahy_B01g055752, Ahy_B01g056215, Ahy_A10g049023, Ahy_A10g049677, Ahy_A07g031994, Ahy_A06g029173, Ahy_A05g024633, Ahy_A04g018614, Ahy_A04g020759, Ahy_A04g020767, Ahy_A03g010218, Ahy_A03g010309, Ahy_A03g011265, Ahy_A03g012026, Ahy_A03g012778, Ahy_A03g013473, Ahy_A03g014615, MLO-20, Ahy_A02g005220, Ahy_A02g005740, Ahy_A02g006105, Ahy_A02g010059, Ahy_A01g000642, Ahy_A01g001673, Ahy_A01g003401
Mostly uncharacterized, incl. Acid phosphatase, class B-like, and Epidermal cell fate specification: Ahy_B10g101104, Ahy_B10g102798, Ahy_B10g103801, Ahy_B10g104627, Ahy_B09g094989, Ahy_B07g087855, Ahy_B05g075955, Ahy_B05g075954, Ahy_B05g079684, Ahy_B04g070323, Ahy_B04g070326, Ahy_B04g070325, Ahy_B03g062937, Ahy_B03g063561, Ahy_B03g064335, Ahy_B03g066665, Ahy_B03g067086, Ahy_B02g057278, Ahy_B02g057803, Ahy_B01g051639, Ahy_B01g055752, Ahy_A10g049023, Ahy_A10g049677, Ahy_A07g031994, Ahy_A05g024633, Ahy_A04g018614, Ahy_A04g020759, Ahy_A04g020767, Ahy_A03g010218, Ahy_A03g011265, Ahy_A03g012026, Ahy_A03g012778, Ahy_A03g013473, MLO-20, Ahy_A02g005220, Ahy_A02g005740, Ahy_A02g006105, Ahy_A02g010059, Ahy_A01g001673, Ahy_A01g003401
Mostly uncharacterized, incl. Acid phosphatase, class B-like, and Epidermal cell fate specification: Ahy_B10g101104, Ahy_B10g102798, Ahy_B10g103801, Ahy_B07g087855, Ahy_B05g075955, Ahy_B05g075954, Ahy_B05g079684, Ahy_B04g070326, Ahy_B04g070325, Ahy_B03g062937, Ahy_B03g063561, Ahy_B03g064335, Ahy_B03g066665, Ahy_B03g067086, Ahy_B02g057278, Ahy_B02g057803, Ahy_B01g055752, Ahy_A10g049023, Ahy_A07g031994, Ahy_A05g024633, Ahy_A04g018614, Ahy_A04g020759, Ahy_A04g020767, Ahy_A03g011265, Ahy_A03g012026, Ahy_A03g012778, MLO-20, Ahy_A02g005220, Ahy_A02g006105, Ahy_A02g010059, Ahy_A01g003401
Mixed, incl. ERCC4 domain, and Epidermal cell fate specification: Ahy_B10g101104, Ahy_B10g103801, Ahy_B05g075955, Ahy_B05g075954, Ahy_B04g070326, Ahy_B03g062937, Ahy_B03g063561, Ahy_B03g064335, Ahy_B03g067086, Ahy_B02g057278, Ahy_B01g055752, Ahy_A10g049023, Ahy_A07g031994, Ahy_A05g024633, Ahy_A04g018614, Ahy_A03g011265, Ahy_A03g012026, Ahy_A03g012778, Ahy_A02g005220, Ahy_A02g006105, Ahy_A02g010059
Mixed, incl. Protein XRI1, and miRNA-mediated gene silencing: Ahy_B10g101104, Ahy_B10g103801, Ahy_B05g075955, Ahy_B05g075954, Ahy_B03g062937, Ahy_B03g064335, Ahy_B03g067086, Ahy_B02g057278, Ahy_B01g055752, Ahy_A10g049023, Ahy_A04g018614, Ahy_A03g011265, Ahy_A03g012778, Ahy_A02g006105, Ahy_A02g010059
Mixed, incl. Protein XRI1, and miRNA-mediated gene silencing: Ahy_B10g101104, Ahy_B10g103801, Ahy_B05g075955, Ahy_B02g057278, Ahy_A03g011265, Ahy_A03g012778
Mixed, incl. Mediator of RNA polymerase II transcription subunit 33A/B, and Epidermal cell fate specification: Ahy_B03g067086, Ahy_A10g049023, Ahy_A04g018614, Ahy_A02g006105, Ahy_A02g010059
Mixed, incl. ERCC4 domain, and Acid phosphatase, class B-like: Ahy_B04g070326, Ahy_B03g063561, Ahy_A07g031994, Ahy_A05g024633, Ahy_A03g012026, Ahy_A02g005220
Mixed, incl. Acid phosphatase, class B-like, and Mitochondrial termination factor repeats: Ahy_B10g102798, Ahy_B07g087855, Ahy_B05g079684, Ahy_B04g070325, Ahy_B03g066665, Ahy_B02g057803, Ahy_A04g020759, Ahy_A04g020767, MLO-20, Ahy_A01g003401
